Pathway: Drug metabolism - cytochrome P450 - Anguilla anguilla (European eel)
KEGG pathway aang00982
Organism: Anguilla anguilla (European eel) (Eukaryotes > Animals > Fishes > other Teleostei)
Genes are placed on KEGG's reference pathway by orthology. The organism may not use every step.
Class: Metabolism > Xenobiotics biodegradation and metabolism

[Reactions]
* Morphine (BAN) => Morphine-3-glucuronide. Morphine + UDP-glucuronate <=> Morphine-3-glucuronide + UDP (R08262, EC 2.4.1.17). Catalysed by glucuronosyltransferase: 118215312, 118215445, 118223643, 118213040, 118219474, ugt5e1 (118207666), 118214724, 118214725, 118227637, 118227638, 118227639.
* Morphine (BAN) => Morphine-6-glucuronide. Morphine + UDP-glucuronate <=> Morphine-6-glucuronide + UDP (R08263, EC 2.4.1.17). Catalysed by glucuronosyltransferase: 118215312, 118215445, 118223643, 118213040, 118219474, ugt5e1, 118214724, 118214725, 118227637, 118227638, 118227639.
* Codeine (USP) => Codeine-6-glucuronide. UDP-glucuronate + Codeine <=> UDP + Codeine-6-glucuronide (R08261, EC 2.4.1.17). Catalysed by glucuronosyltransferase: 118215312, 118215445, 118223643, 118213040, 118219474, ugt5e1, 118214724, 118214725, 118227637, 118227638, 118227639.
* Tamoxifen (INN) => Tamoxifen N-oxide. Tamoxifen + Oxygen + NADPH + H+ <=> Tamoxifen N-oxide + NADP+ + H2O (R08266, EC 1.14.13.8). Catalysed by dimethylaniline monooxygenase (N-oxide forming) / hypotaurine monooxygenase: 118225674, 118225675, 118225676, 118225677.
* Aldophosphamide => 4-Glutathionyl cyclophosphamide. Aldophosphamide + Glutathione <=> 4-Glutathionyl cyclophosphamide + H2O (R08280, EC 2.5.1.18). Catalysed by glutathione S-transferase: 118217612, 118218686, 118231768, gstt2 (118206843), gstt1b (118212792), 118207796, 118207797, 118233362, 118233364, mgst3b (118213628), gstt1a (118237188); glutathione S-transferase kappa 1: 118229068; glutathione S-transferase P: 118228221.
* Aldophosphamide => Alcophosphamide. Aldophosphamide + NADH + H+ <=> Alcophosphamide + NAD+ (R08281, EC 1.1.1.1). Catalysed by S-(hydroxymethyl)glutathione dehydrogenase / alcohol dehydrogenase: 118226781, 118226782, 118228226.
* Aldophosphamide => Carboxyphosphamide. Aldophosphamide + NAD+ + H2O <=> Carboxyphosphamide + NADH + H+ (R08282, EC 1.2.1.5). Catalysed by aldehyde dehydrogenase (NAD(P)+): aldh3b1 (118216567), aldh3b4 (118237212).
* Aldophosphamide => Carboxyphosphamide. Aldophosphamide + NADP+ + H2O <=> Carboxyphosphamide + NADPH + H+ (R08283, EC 1.2.1.5). Catalysed by aldehyde dehydrogenase (NAD(P)+): aldh3b1, aldh3b4.
* 2-Phenyl-1,3-propanediol monocarbamate => 3-Carbamoyl-2-phenylpropionaldehyde. 2-Phenyl-1,3-propanediol monocarbamate + NAD+ <=> 3-Carbamoyl-2-phenylpropionaldehyde + NADH + H+ (R08306, EC 1.1.1.1). Catalysed by S-(hydroxymethyl)glutathione dehydrogenase / alcohol dehydrogenase: 118226781, 118226782, 118228226.
* 3-Carbamoyl-2-phenylpropionaldehyde => 3-Carbamoyl-2-phenylpropionic acid. 3-Carbamoyl-2-phenylpropionaldehyde + NAD+ + H2O <=> 3-Carbamoyl-2-phenylpropionic acid + NADH + H+ (R08307, EC 1.2.1.5). Catalysed by aldehyde dehydrogenase (NAD(P)+): aldh3b1, aldh3b4.
* 4-Hydroxy-5-phenyltetrahydro-1,3-oxazin-2-one => 5-Phenyl-1,3-oxazinane-2,4-dione. 4-Hydroxy-5-phenyltetrahydro-1,3-oxazin-2-one + NAD+ <=> 5-Phenyl-1,3-oxazinane-2,4-dione + NADH + H+ (R08310, EC 1.1.1.1). Catalysed by S-(hydroxymethyl)glutathione dehydrogenase / alcohol dehydrogenase: 118226781, 118226782, 118228226.
* Didemethylcitalopram => Citalopram aldehyde. Didemethylcitalopram + H2O + Oxygen <=> Citalopram aldehyde + Ammonia + Hydrogen peroxide (R08348, EC 1.4.3.4). Catalysed by monoamine oxidase: 118222203, 118222637, si:ch211-127i16.2 (118213078), 118214289.
* Citalopram aldehyde => Citalopram propionic acid. Citalopram aldehyde + H2O + Oxygen <=> Citalopram propionic acid + Hydrogen peroxide (R08349, EC 1.2.3.1). Catalysed by aldehyde oxidase: aox6 (118223618), aox5 (118223619).
* Demethylcitalopram => Citalopram aldehyde. Demethylcitalopram + Oxygen + H2O <=> Citalopram aldehyde + Methylamine + Hydrogen peroxide (R08347, EC 1.4.3.4). Catalysed by monoamine oxidase: 118222203, 118222637, si:ch211-127i16.2, 118214289.
* Citalopram (USP/INN) => Citalopram aldehyde. Citalopram + Oxygen + H2O <=> Citalopram aldehyde + Dimethylamine + Hydrogen peroxide (R08346, EC 1.4.3.4). Catalysed by monoamine oxidase: 118222203, 118222637, si:ch211-127i16.2, 118214289.

[Compounds on the reference map, across all species]
Acrolein; Morphine; Hydroxytamoxifen; Codeine; Chloroacetaldehyde; Carbamazepine; Ifosfamide; Lidocaine; Tamoxifen; Methadone; Valproic acid; Oxcarbazepine; 10-Hydroxycarbazepine; Dihydroxycarbazepine; Carbamazepine-10,11-epoxide; Felbamate; Citalopram; 4-Hydroxycyclophosphamide; 4-Ketocyclophosphamide; Aldophosphamide; Carboxyphosphamide; Phosphoramide mustard; Cyclophosphamide; Levomethadyl acetate; 2,6-Dimethylaniline; 4-Glutathionyl cyclophosphamide; Normorphine; alpha-Hydroxytamoxifen; Tamoxifen N-oxide; N-Desmethyltamoxifen; Endoxifen; N,N-Didesmethyltamoxifen; alpha-Hydroxy-N-desmethyltamoxifen; Dechloroethylcyclophosphamide; Alcophosphamide; Nornitrogen mustard; 4-Hydroxyifosfamide; 4-Ketoifosfamide; 2-Dechloroethylifosfamide; Aldoifosfamide; Carboxyifosfamide; Alcoifosfamide; Isophosphoramide mustard; 3-Hydroxylidocaine; Monoethylglycinexylidide; Glycinexylidide; 4-Hydroxy-2,6-dimethylaniline; 2-Amino-3-methylbenzoate; 3-Hydroxymonoethylglycinexylidide; Norcodeine; Codeine-6-glucuronide; Morphine-6-glucuronide; 2-Hydroxyfelbamate; p-Hydroxyfelbamate; 2-Phenyl-1,3-propanediol monocarbamate; 3-Carbamoyl-2-phenylpropionaldehyde; 3-Carbamoyl-2-phenylpropionic acid; Atropaldehyde; 4-Hydroxy-5-phenyltetrahydro-1,3-oxazin-2-one; 5-Phenyl-1,3-oxazinane-2,4-dione; 2-Hydroxycarbamazepine; 3-Hydroxycarbamazepine; 2,3-Dihydroxycarbamazepine; 2-Hydroxyiminostilbene; 2H-Dibenz[b,f]azepin-2-one; Carbamazepine-o-quinone; Citalopram N-oxide; Demethylcitalopram; Didemethylcitalopram; Citalopram propionic acid; Citalopram aldehyde; Morphine-3-glucuronide; 2-n-Propyl-4-pentenoic acid; 4-Hydroxyvalproic acid; 5-Hydroxyvalproic acid; 3-Hydroxyvalproic acid; 3-Oxovalproic acid; 2-n-Propyl-2-pentenoic acid; 2-n-Propyl-3-pentenoic acid; 2-n-Propyl-4-oxopentanoic acid; 2-Propyl-2,4-pentadienoic acid; 2-Propylsuccinic acid; 2-Propylglutaric acid; 2-Ethylidene-1,5-dimethyl-3,3-diphenylpyrrolidine; 2-Ethyl-5-methyl-3,3-diphenyl-1-pyrroline; L-alpha-Acetyl-N-normethadol; L-alpha-Acetyl-N,N-dinormethadol
